EMBL GEMs Cribrihabitans marinus DSM 29340: Glycine and Serine Metabolism
Organism: Cribrihabitans marinus DSM 29340
10 reactions and 11 genes.
The model file names no subsystems; reactions are grouped by the subsystem or pathway that their identifiers have in BiGG, VMH, KEGG or MetaCyc, so a group may be only a fragment of its pathway.

1. Alanine glyoxylate aminotransferase  irreversible, EC 2.6.1.44
   L-Alanine + Glyoxylate ⇌ Glycine + Pyruvate  (cytosol)
   Genes: WP_092369075.1

2. Glycine hydroxymethyltransferase, reversible, EC 2.1.2.1
   L-Serine + 5,6,7,8-Tetrahydrofolate ⇌ Glycine + H2O + 5,10-Methylenetetrahydrofolate  (cytosol)
   Genes: WP_092366926.1

3. Glycine C-acetyltransferase, EC 2.3.1.37
   Acetyl-CoA + Glycine ⇌ L-2-Amino-3-oxobutanoate + CoA  (cytosol)
   Genes: WP_092367978.1

4. Glycerate kinase, EC 2.7.1.31
   ATP + (R)-Glycerate → D-Glycerate 2-phosphate + ADP + H+  (cytosol)
   Genes: WP_092363994.1

5. Phosphoglycerate dehydrogenase, EC 1.1.1.95
   3-Phospho-D-glycerate + NAD+ → 3-Phosphohydroxypyruvate + H+ + NADH  (cytosol)
   Genes: WP_092364919.1 or WP_092369580.1

6. Phosphoserine transaminase, EC 2.6.1.52
   3-Phosphohydroxypyruvate + L-Glutamate → 2-Oxoglutarate + O-Phospho-L-serine  (cytosol)
   Genes: WP_092364916.1

7. Phosphoserine phosphatase (L-serine), EC 3.1.3.3
   H2O + O-Phospho-L-serine → Phosphate + L-Serine  (cytosol)
   Genes: WP_092364910.1

8. L-serine deaminase, EC 4.3.1.19
   L-Serine → Ammonium + Pyruvate  (cytosol)
   Genes: WP_092362065.1 or WP_092362740.1

9. D-serine deaminase, EC 4.3.1.18
   D-Serine → Ammonium + Pyruvate  (cytosol)
   Genes: WP_092362740.1

10. L-threonine dehydrogenase, EC 1.1.1.103
   NAD+ + L-Threonine → L-2-Amino-3-oxobutanoate + H+ + NADH  (cytosol)
   Genes: WP_092368022.1

Genes: WP_092369075.1, WP_092366926.1, WP_092367978.1, WP_092363994.1, WP_092364919.1, WP_092369580.1, WP_092364916.1, WP_092364910.1, WP_092362740.1, WP_092362065.1, WP_092368022.1